MapMan bin: DNA damage response > DNA damage sensing and signalling > DNA damage checkpoint activation > ATR-ATRIP DNA damage sensor complex > kinase co-activator component ATRIP
Species: Fragaria vesca
Database: MapMan bin assignment (PLAZA 5.0)
Identifier: 14.1.3.1.2
Parent bin: DNA damage response > DNA damage sensing and signalling > DNA damage checkpoint activation > ATR-ATRIP DNA damage sensor complex

Genes assigned to this bin (1):
- FvH4_5g23380
